Organism: Neomicrococcus aestuarii B18, genome GCF_001887245.1 (Actinomycetota); 4 of 4 orthologous groups of one pathway present.

- SerA, Phosphoglycerate dehydrogenase (COG0111; EC 1.1.1.95): BHE16_RS01435 (WP_071893377.1, 529 aa)
- SerC, Phosphoserine aminotransferase (COG1932; EC 2.6.1.52): BHE16_RS05860 (WP_071894099.1, 372 aa)
- SerB, Phosphoserine phosphatase (COG0560; EC 3.1.3.3): BHE16_RS03045 (WP_071893643.1, 287 aa)
- GlyA, Glycine/serine hydroxymethyltransferase (COG0112; EC 2.1.2.1): BHE16_RS05565 (WP_071894047.1, 428 aa), BHE16_RS08885 (WP_071894555.1, 455 aa)

Pathway or system: Serine biosynthesis.
